# Oxidative phosphorylation - Microbacterium aurum
KEGG pathway maur00190
Organism: Microbacterium aurum (Prokaryotes > Bacteria > Actinomycetota > Microbacterium)
Projected from a reference pathway through KEGG orthologs, so not all of it need apply to this organism.
Class: Metabolism > Energy metabolism

Reactions:
- Succinate + Quinone => Fumarate + Hydroquinone. Quinone + Succinate <=> Hydroquinone + Fumarate (R02164, EC 1.3.5.1). Catalysed by succinate dehydrogenase flavoprotein subunit: BOH66_13160; succinate dehydrogenase iron-sulfur subunit: BOH66_13165; succinate dehydrogenase cytochrome b subunit: BOH66_13150; succinate dehydrogenase membrane anchor subunit: BOH66_13155.

Other genes on the map:
- BOH66_06990: NADH dehydrogenase [K03885; EC 1.6.5.9]
- BOH66_15775: NADH dehydrogenase [K03885; EC 1.6.5.9]
- BOH66_10875: ubiquinol-cytochrome C reductase [K03890; EC 7.1.1.8]
- BOH66_10880: ubiquinol-cytochrome c reductase cytochrome b subunit [K03891; EC 7.1.1.8]
- BOH66_10870: cystathionine beta-lyase [K03889; EC 7.1.1.8]
- BOH66_10705: protoheme IX farnesyltransferase [K02257; EC 2.5.1.141]
- BOH66_10900: cytochrome c oxidase subunit IV [K27109; EC 7.1.1.9]
- BOH66_10865: cytochrome B [K02276; EC 7.1.1.9]
- BOH66_10905: cytochrome c oxidase subunit I [K02274; EC 7.1.1.9]
- BOH66_10910: cytochrome c oxidase subunit II [K02275; EC 7.1.1.9]
- BOH66_10690: heme A synthase [K02259; EC 1.17.99.9]
- BOH66_04790: cytochrome ubiquinol oxidase subunit I [K00425; EC 7.1.1.7]
- BOH66_04785: cytochrome d ubiquinol oxidase subunit II [K00426; EC 7.1.1.7]
- BOH66_12270: F0F1 ATP synthase subunit alpha [K02111; EC 7.1.2.2, 7.2.2.1]
- BOH66_12260: F0F1 ATP synthase subunit beta [K02112; EC 7.1.2.2, 7.2.2.1]
- BOH66_12265: F0F1 ATP synthase subunit gamma [K02115]
- BOH66_12275: F0F1 ATP synthase subunit delta [K02113]
- BOH66_12255: F0F1 ATP synthase subunit epsilon [K02114]
- BOH66_12290: ATP synthase F0 subunit A [K02108]
- BOH66_12280: F0F1 ATP synthase subunit B [K02109]
- BOH66_12285: ATP synthase F0 subunit C [K02110]
- BOH66_15210: inorganic pyrophosphatase [K01507; EC 3.6.1.1]
- BOH66_05530: RNA degradosome polyphosphate kinase [K00937; EC 2.7.4.1]
- BOH66_07415: polyphosphate kinase 2 [K22468; EC 2.7.4.34]

Modules complete in this genome:
- Succinate dehydrogenase, prokaryotes (M00149)
- Cytochrome bc1 complex respiratory unit (M00151)
- Cytochrome c oxidase, prokaryotes (M00155)
- F-type ATPase, prokaryotes and chloroplasts (M00157)
